Organism: Zea mays
Source: MapMan bin assignment (PLAZA 5.0)

Catalytic component PP4c (1):
- LOC100384804 (uncharacterized LOC100384804)

Regulatory component PP4R2L (1):
- LOC100216692 (uncharacterized LOC100216692)

Regulatory component PP4R3 (3):
LOC100502168, LOC103650148, Zm00001eb282620

MapMan bin: Protein modification > phosphorylation > protein serine/threonine phosphatase superfamily > PPP Fe-Zn-dependent phosphatase families > PP4-class phosphatase complex
Identifier: 18.4.25.1.3
Parent bin: Protein modification > phosphorylation > protein serine/threonine phosphatase superfamily > PPP Fe-Zn-dependent phosphatase families
Child terms with annotated genes: Protein modification > phosphorylation > protein serine/threonine phosphatase superfamily > PPP Fe-Zn-dependent phosphatase families > PP4-class phosphatase complex > catalytic component PP4c (1); Protein modification > phosphorylation > protein serine/threonine phosphatase superfamily > PPP Fe-Zn-dependent phosphatase families > PP4-class phosphatase complex > regulatory component PP4R2L (1); Protein modification > phosphorylation > protein serine/threonine phosphatase superfamily > PPP Fe-Zn-dependent phosphatase families > PP4-class phosphatase complex > regulatory component PP4R3 (3)
